A KEGG organism pathway
Organism: Franconibacter pulveris (Prokaryotes > Bacteria > Enterobacteria > Franconibacter)
Projected from a reference pathway through KEGG orthologs, so not all of it need apply to this organism.

[Reaction sequence 1 (genes listed for only part of it)]
Step 1: L-Methionine => S-Adenosyl-L-methionine. Orthophosphate + Diphosphate + S-Adenosyl-L-methionine <=> ATP + L-Methionine + H2O (R00177, EC 2.5.1.6). Catalysed by S-adenosylmethionine synthetase: metK (ACBV55_18965).
Step 2: S-Adenosyl-L-methionine => S-Adenosylmethioninamine. S-Adenosyl-L-methionine + H+ <=> S-Adenosylmethioninamine + CO2 (R00178, EC 4.1.1.50). Catalysed by S-adenosylmethionine decarboxylase: speD (ACBV55_03600).
Step 3: S-Adenosylmethioninamine => 5'-Methylthioadenosine. S-Adenosylmethioninamine + Putrescine <=> 5'-Methylthioadenosine + Spermidine (R01920, EC 2.5.1.16). Catalysed by spermidine synthase: speE (ACBV55_03605).
Step 4: 5'-Methylthioadenosine => 5-Methylthio-D-ribose. 5'-Methylthioadenosine + H2O <=> Adenine + 5-Methylthio-D-ribose (R01401, EC 3.2.2.9). Catalysed by adenosylhomocysteine nucleosidase: mtnN (ACBV55_03755).
Step 5: 5-Methylthio-D-ribose => S-Methyl-5-thio-D-ribose 1-phosphate. ATP + 5-Methylthio-D-ribose <=> ADP + S-Methyl-5-thio-D-ribose 1-phosphate (R04143, EC 2.7.1.100). Catalysed by 5-methylthioribose kinase: mtnK (ACBV55_16705).
Alternative to steps 4-5: 5'-Methylthioadenosine => S-Methyl-5-thio-D-ribose 1-phosphate. 5'-Methylthioadenosine + Orthophosphate <=> Adenine + S-Methyl-5-thio-D-ribose 1-phosphate (R01402, EC 2.4.2.28). Catalysed by purine-nucleoside/S-methyl-5'-thioadenosine phosphorylase / adenosine deaminase: yfiH (ACBV55_17850).
Step 6: S-Methyl-5-thio-D-ribose 1-phosphate <=> S-Methyl-5-thio-D-ribulose 1-phosphate (R04420, EC 5.3.1.23). Catalysed by methylthioribose-1-phosphate isomerase: mtnA (ACBV55_16700).
Step 7: S-Methyl-5-thio-D-ribulose 1-phosphate => 2,3-Diketo-5-methylthiopentyl-1-phosphate. S-Methyl-5-thio-D-ribulose 1-phosphate <=> 2,3-Diketo-5-methylthiopentyl-1-phosphate + H2O (R07392, EC 4.2.1.109). Catalysed by methylthioribulose-1-phosphate dehydratase: ACBV55_05830.
Step 8: 2,3-Diketo-5-methylthiopentyl-1-phosphate => 2-Hydroxy-3-keto-5-methylthiopentenyl-1-phosphate. Reaction R07393. No gene is listed for this step.
Step 9: 2-Hydroxy-3-keto-5-methylthiopentenyl-1-phosphate => 1,2-Dihydroxy-5-(methylthio)pent-1-en-3-one. Reaction R07394. No gene is listed for this step.
Alternative to steps 8-9: 2,3-Diketo-5-methylthiopentyl-1-phosphate => 1,2-Dihydroxy-5-(methylthio)pent-1-en-3-one. 2,3-Diketo-5-methylthiopentyl-1-phosphate + H2O <=> 1,2-Dihydroxy-5-(methylthio)pent-1-en-3-one + Orthophosphate (R07395, EC 3.1.3.77). Catalysed by enolase-phosphatase E1: mtnC (ACBV55_05825).
Step 10: 1,2-Dihydroxy-5-(methylthio)pent-1-en-3-one => 4-Methylthio-2-oxobutanoic acid. 1,2-Dihydroxy-5-(methylthio)pent-1-en-3-one + Oxygen <=> 4-Methylthio-2-oxobutanoic acid + Formate (R07364, EC 1.13.11.54). Catalysed by 1,2-dihydroxy-3-keto-5-methylthiopentene dioxygenase: ACBV55_05820.
Step 11: 4-Methylthio-2-oxobutanoic acid => L-Methionine. 4-Methylthio-2-oxobutanoic acid + L-Glutamate <=> L-Methionine + 2-Oxoglutarate (R07396, EC 2.6.1.57). Catalysed by aromatic-amino-acid transaminase: tyrB (ACBV55_01515). Alternatively: L-Glutamine + 4-Methylthio-2-oxobutanoic acid <=> 2-Oxoglutaramate + L-Methionine (R12507, EC 2.6.1.117). Catalysed by L-glutamine---4-(methylsulfanyl)-2-oxobutanoate aminotransferase: ACBV55_12255.

[Reaction sequence 2 (genes listed for only part of it)]
Step 1: L-Aspartate => 4-Phospho-L-aspartate. ATP + L-Aspartate <=> ADP + 4-Phospho-L-aspartate (R00480, EC 2.7.2.4). Catalysed by aspartate kinase: lysC (ACBV55_01360), lysC (ACBV55_12320); bifunctional aspartokinase / homoserine dehydrogenase 1: thrA (ACBV55_03065); bifunctional aspartokinase / homoserine dehydrogenase 2: ACBV55_00500.
Step 2: 4-Phospho-L-aspartate => L-Aspartate 4-semialdehyde. L-Aspartate 4-semialdehyde + Orthophosphate + NADP+ <=> 4-Phospho-L-aspartate + NADPH + H+ (R02291, EC 1.2.1.11). Catalysed by aspartate-semialdehyde dehydrogenase: asd (ACBV55_21305).
Step 3: L-Aspartate 4-semialdehyde <=> L-Homoserine. L-Homoserine + NAD+ <=> L-Aspartate 4-semialdehyde + NADH + H+ (R01773, EC 1.1.1.3). Catalysed by bifunctional aspartokinase / homoserine dehydrogenase 1: thrA; bifunctional aspartokinase / homoserine dehydrogenase 2: ACBV55_00500. Alternatively: L-Homoserine + NADP+ <=> L-Aspartate 4-semialdehyde + NADPH + H+ (R01775, EC 1.1.1.3). Catalysed by bifunctional aspartokinase / homoserine dehydrogenase 1: thrA; bifunctional aspartokinase / homoserine dehydrogenase 2: ACBV55_00500.
Step 4: L-Homoserine <=> O-Succinyl-L-homoserine. Succinyl-CoA + L-Homoserine <=> CoA + O-Succinyl-L-homoserine (R01777, EC 2.3.1.46). Catalysed by homoserine O-succinyltransferase/O-acetyltransferase: metA (ACBV55_01280).
Step 5: O-Succinyl-L-homoserine => L-Cystathionine. O-Succinyl-L-homoserine + L-Cysteine <=> L-Cystathionine + Succinate (R03260, EC 2.5.1.48). Catalysed by cystathionine gamma-synthase: metB (ACBV55_00495).
Step 6: From the product of step 3: L-Homoserine => O-Phospho-L-homoserine. ATP + L-Homoserine <=> ADP + O-Phospho-L-homoserine (R01771, EC 2.7.1.39). Catalysed by homoserine kinase: thrB (ACBV55_03070).
Step 7: O-Phospho-L-homoserine => L-Cystathionine. Reaction R13363. No gene is listed for this step.
Step 8: L-Cystathionine => L-Homocysteine. L-Cystathionine + H2O <=> L-Homocysteine + Ammonia + Pyruvate (R01286, EC 4.4.1.13). Catalysed by cysteine-S-conjugate beta-lyase: metC (ACBV55_19690); cysteine-S-conjugate beta-lyase: ACBV55_12560, ACBV55_13910.
Step 9: L-Homocysteine => L-Methionine. 5-Methyltetrahydrofolate + L-Homocysteine <=> Tetrahydrofolate + L-Methionine (R00946, EC 2.1.1.13). Catalysed by 5-methyltetrahydrofolate--homocysteine methyltransferase: metH (ACBV55_01305). Alternatively: 5-Methyltetrahydropteroyltri-L-glutamate + L-Homocysteine <=> Tetrahydropteroyltri-L-glutamate + L-Methionine (R04405, EC 2.1.1.14). Catalysed by 5-methyltetrahydropteroyltriglutamate--homocysteine methyltransferase: metE (ACBV55_00950).

[Reaction sequence 3]
Step 1: L-Serine + L-Homocysteine => L-Cystathionine. L-Serine + L-Homocysteine <=> L-Cystathionine + H2O (R01290, EC 4.2.1.22). Catalysed by cystathionine beta-synthase: ACBV55_05555.
Step 2: L-Cystathionine <=> L-Cysteine. L-Cystathionine + H2O <=> L-Cysteine + Ammonia + 2-Oxobutanoate (R01001, EC 4.4.1.1). Catalysed by cystathionine gamma-lyase: ACBV55_05560.

[Reaction sequence 4 (genes listed for only part of it)]
Step 1: L-Methionine => S-Adenosyl-L-methionine. Reaction R00177 (metK), as in step 1 of reaction sequence 1.
Step 2: S-Adenosyl-L-methionine => S-Adenosyl-L-homocysteine. Reaction R10404. No gene is listed for this step.
Step 3: S-Adenosyl-L-homocysteine => S-Ribosyl-L-homocysteine. S-Adenosyl-L-homocysteine + H2O <=> S-Ribosyl-L-homocysteine + Adenine (R00194, EC 3.2.2.9). Catalysed by adenosylhomocysteine nucleosidase: mtnN.
Step 4: S-Ribosyl-L-homocysteine => L-Homocysteine. S-Ribosyl-L-homocysteine <=> (S)-4,5-Dihydroxypentane-2,3-dione + L-Homocysteine (R01291, EC 4.4.1.21). Catalysed by S-ribosylhomocysteine lyase: ACBV55_12235, luxS (ACBV55_18205).
Step 5: L-Homocysteine => L-Cystathionine. Reaction R10305. No gene is listed for this step.
Step 6: L-Cystathionine <=> L-Cysteine. Reaction R01001 (ACBV55_05560), as in step 2 of reaction sequence 3.

[Further reactions]
S-Adenosyl-L-methionine => S-Adenosyl-L-homocysteine. S-Adenosyl-L-methionine + DNA cytosine <=> S-Adenosyl-L-homocysteine + 5-Methylcytosine in DNA (R04858, EC 2.1.1.37). Catalysed by DNA (cytosine-5)-methyltransferase 1: ACBV55_14740, ACBV55_17630.
L-Serine <=> O-Acetyl-L-serine. L-Serine + Acetyl-CoA <=> O-Acetyl-L-serine + CoA (R00586, EC 2.3.1.30). Catalysed by serine O-acetyltransferase: cysE (ACBV55_22095).
1,2-Dihydroxy-5-(methylthio)pent-1-en-3-one => 3-(Methylthio)propanoate. 1,2-Dihydroxy-5-(methylthio)pent-1-en-3-one + Oxygen <=> 3-(Methylthio)propanoate + Formate + CO (R07363, EC 1.13.11.53). Catalysed by 1,2-dihydroxy-3-keto-5-methylthiopentene dioxygenase: ACBV55_05820.
L-Homocysteine => L-Methionine. S-Methyl-L-methionine + L-Homocysteine <=> 2 L-Methionine (R11063, EC 2.1.1.10). Catalysed by homocysteine S-methyltransferase: mmuM (ACBV55_04705).
L-Homoserine => O-Acetyl-L-homoserine. Acetyl-CoA + L-Homoserine <=> CoA + O-Acetyl-L-homoserine (R01776, EC 2.3.1.31). Catalysed by homoserine O-succinyltransferase/O-acetyltransferase: metA.
O-Acetyl-L-homoserine => L-Homocysteine. O-Acetyl-L-homoserine + Thiosulfate + Thioredoxin + H+ <=> L-Homocysteine + Sulfite + Thioredoxin disulfide + Acetate (R02026). Catalysed by cystathionine gamma-synthase: metB.
O-Acetyl-L-homoserine => L-Cystathionine. O-Acetyl-L-homoserine + L-Cysteine <=> L-Cystathionine + Acetate (R03217, EC 2.5.1.48). Catalysed by cystathionine gamma-synthase: metB.
O-Succinyl-L-homoserine => 2-Oxobutanoate. O-Succinyl-L-homoserine + H2O <=> 2-Oxobutanoate + Succinate + Ammonia (R00999, EC 2.5.1.48). Catalysed by cystathionine gamma-synthase: metB.
2-Oxobutanoate <=> (S)-2-Aminobutanoate. (S)-2-Aminobutanoate + 2-Oxoglutarate <=> 2-Oxobutanoate + L-Glutamate (R10991, EC 2.6.1.42). Catalysed by branched-chain amino acid aminotransferase: ACBV55_00685.
(S)-2-Aminobutanoate => gamma-L-Glutamyl-L-2-aminobutyrate. ATP + L-Glutamate + (S)-2-Aminobutanoate <=> ADP + Orthophosphate + gamma-L-Glutamyl-L-2-aminobutyrate (R10993, EC 6.3.2.2). Catalysed by glutamate---cysteine ligase: gshA (ACBV55_18210).
O-Succinyl-L-homoserine => L-Homocysteine. O-Succinyl-L-homoserine + Hydrogen sulfide <=> L-Homocysteine + Succinate (R01288, EC 2.5.1.48). Catalysed by cystathionine gamma-synthase: metB.
L-Cysteine <=> Pyruvate. L-Cysteine + H2O <=> Hydrogen sulfide + Pyruvate + Ammonia (R00782, EC 4.4.1.1, 4.4.1.13, 4.4.1.28). Catalysed by cystathionine gamma-lyase: ACBV55_05560; cysteine-S-conjugate beta-lyase: metC; cysteine-S-conjugate beta-lyase: ACBV55_12560, ACBV55_13910; L-cysteine desulfidase: ACBV55_05155.
3-Sulfino-L-alanine => 3-Sulfinylpyruvate. 3-Sulfino-L-alanine + 2-Oxoglutarate <=> 3-Sulfinylpyruvate + L-Glutamate (R02619, EC 2.6.1.1). Catalysed by aspartate aminotransferase: ACBV55_07330.
Mercaptopyruvate => 3-Mercaptolactate. 3-Mercaptolactate + NAD+ <=> Mercaptopyruvate + NADH + H+ (R03104, EC 1.1.1.27). Catalysed by L-lactate dehydrogenase: ACBV55_11360.
Mercaptopyruvate => Pyruvate. Mercaptopyruvate + Thioredoxin <=> Hydrogen sulfide + Pyruvate + Thioredoxin disulfide (R03105, EC 2.8.1.2). Catalysed by thiosulfate/3-mercaptopyruvate sulfurtransferase: sseA (ACBV55_17185).
L-Cysteine <=> Mercaptopyruvate. L-Cysteine + 2-Oxoglutarate <=> Mercaptopyruvate + Glutamate (R00896, EC 2.6.1.1). Catalysed by aspartate aminotransferase: ACBV55_07330.
L-Cysteate <=> 3-Sulfopyruvate. L-Cysteate + 2-Oxoglutarate <=> 3-Sulfopyruvate + L-Glutamate (R02433, EC 2.6.1.1). Catalysed by aspartate aminotransferase: ACBV55_07330.
L-Cysteine <=> D-Cysteine (R00903, EC 5.1.1.10). Catalysed by amino-acid racemase: ACBV55_18690.
D-Cysteine => Pyruvate. D-Cysteine + H2O <=> Hydrogen sulfide + Ammonia + Pyruvate (R01874, EC 4.4.1.15). Catalysed by D-cysteine desulfhydrase: dcyD (ACBV55_14250).
L-Cystine => Thiocysteine. L-Cystine + H2O <=> Pyruvate + Ammonia + Thiocysteine (R02408, EC 4.4.1.1, 4.4.1.13). Catalysed by cystathionine gamma-lyase: ACBV55_05560; cysteine-S-conjugate beta-lyase: metC; cysteine-S-conjugate beta-lyase: ACBV55_12560, ACBV55_13910.
L-Serine => Dehydroalanine. L-Serine <=> Dehydroalanine + H2O (R00590, EC 4.3.1.17). Catalysed by L-serine dehydratase: sdaA (ACBV55_08775), ACBV55_18485.
O-Phospho-L-serine <=> 3-Phosphonooxypyruvate. O-Phospho-L-serine + 2-Oxoglutarate <=> 3-Phosphonooxypyruvate + L-Glutamate (R04173, EC 2.6.1.52). Catalysed by phosphoserine aminotransferase: serC (ACBV55_07220).
3-Phosphonooxypyruvate <=> 3-Phospho-D-glycerate. 3-Phospho-D-glycerate + NAD+ <=> 3-Phosphonooxypyruvate + NADH + H+ (R01513, EC 1.1.1.95). Catalysed by D-3-phosphoglycerate dehydrogenase / 2-oxoglutarate reductase: serA (ACBV55_18890).
O-Acetyl-L-serine => S-Sulfo-L-cysteine. O-Acetyl-L-serine + Thiosulfate <=> S-Sulfo-L-cysteine + Acetate (R03132, EC 2.5.1.144). Catalysed by S-sulfo-L-cysteine synthase (O-acetyl-L-serine-dependent): cysM (ACBV55_16640).
L-Methionine S-oxide => L-Methionine. L-Methionine + Thioredoxin disulfide + H2O <=> L-Methionine S-oxide + Thioredoxin (R02025, EC 1.8.4.14). Catalysed by L-methionine (R)-S-oxide reductase: ACBV55_08675.
(2R)-3-Sulfolactate <=> 3-Sulfopyruvate. (2R)-3-Sulfolactate + NAD+ <=> 3-Sulfopyruvate + NADH + H+ (R07136, EC 1.1.1.37). Catalysed by malate dehydrogenase: mdh (ACBV55_20390).

[Other genes on the map]
cysK (ACBV55_16615): (GenBank) cysteine synthase

The pathway described above: Cysteine and methionine metabolism - Franconibacter pulveris
KEGG pathway fpul00270
Class: Metabolism > Amino acid metabolism

[Modules complete in this genome]
Cysteine biosynthesis, serine => cysteine (M00021)
Methionine salvage pathway (M00034)
Cysteine biosynthesis, homocysteine + serine => cysteine (M00338)
Methionine biosynthesis, aspartate => homoserine => methionine (M00017)
